# protein > targeting > secretory pathway > ER

Organism: Chlamydomonas reinhardtii
Source: MapMan bin assignment (MapMan 3, JGI v5.5)

Genes assigned to this bin (7):
CHLRE_12g546250v5, CHLRE_17g723150v5, CHLRE_01g051400v5, CHLRE_12g524200v5, CHLRE_06g309350v5, CHLRE_05g244950v5, CHLRE_13g562475v5

Identifier: 29.3.4.1
Parent bin: protein > targeting > secretory pathway
